# DNA damage response > nucleotide excision repair (NER) > multi-functional TFIIh complex > core module > subunit TFB4

Organism: Oryza sativa ssp. japonica
Source: MapMan bin assignment (PLAZA 5.0)

Genes assigned to this bin (1):
- LOC4328152 (general transcription and DNA repair factor IIH subunit TFB4)

Identifier: 14.6.3.2.6
Parent bin: DNA damage response > nucleotide excision repair (NER) > multi-functional TFIIh complex > core module
